# Glycerolipid metabolism - Thermotoga sp. RQ2
KEGG pathway trq00561
Organism: Thermotoga sp. RQ2 (Prokaryotes > Bacteria > Thermotogota > Thermotoga)
Genes are placed on KEGG's reference pathway by orthology. The organism may not use every step.
Class: Metabolism > Lipid metabolism

[Reactions]
  1-Acyl-sn-glycerol 3-phosphate => Phosphatidate. Phosphatidate + CoA <=> 1-Acyl-sn-glycerol 3-phosphate + Acyl-CoA (R02241, EC 2.3.1.51). Catalysed by 1-acyl-sn-glycerol-3-phosphate acyltransferase: TRQ2_1141.
  Glycerol => sn-Glycerol 3-phosphate. ATP + Glycerol <=> ADP + sn-Glycerol 3-phosphate (R00847, EC 2.7.1.30). Catalysed by glycerol kinase: TRQ2_1322.
  Acyl phosphate + sn-Glycerol 3-phosphate => 1-Acyl-sn-glycerol 3-phosphate. Acyl phosphate + sn-Glycerol 3-phosphate <=> 1-Acyl-sn-glycerol 3-phosphate + Orthophosphate (R12241, EC 2.3.1.275). Catalysed by acyl phosphate:glycerol-3-phosphate acyltransferase: TRQ2_1339, TRQ2_1536.
  Diglucosyldiacylglycerol => Glycerophosphoglycoglycerolipid. Phosphatidylglycerol + Diglucosyldiacylglycerol <=> 1,2-Diacyl-sn-glycerol + Glycerophosphoglycoglycerolipid (R05081, EC 2.7.8.20). Catalysed by lipoteichoic acid synthase: TRQ2_1131.
  Digalactosyl-diacylglycerol => 1,2-Diacyl-3-beta-D-galactosyl-sn-glycerol. Digalactosyl-diacylglycerol + H2O <=> 1,2-Diacyl-3-beta-D-galactosyl-sn-glycerol + D-Galactose (R04470, EC 3.2.1.22). Catalysed by alpha-galactosidase: TRQ2_1626.
  alpha-Kojibiosyldiacylglycerol => Glycerophosphoglycoglycerolipid. Phosphatidylglycerol + alpha-Kojibiosyldiacylglycerol <=> 1,2-Diacyl-sn-glycerol + Glycerophosphoglycoglycerolipid (R10849, EC 2.7.8.20). Catalysed by lipoteichoic acid synthase: TRQ2_1131.
  Glycerol <=> Glycerone. Glycerol + NAD+ <=> Glycerone + NADH + H+ (R01034, EC 1.1.1.6). Catalysed by glycerol dehydrogenase: TRQ2_0522.
  D-Glycerate => 2-Phospho-D-glycerate. D-Glycerate + ATP <=> 2-Phospho-D-glycerate + ADP (R08572, EC 2.7.1.165). Catalysed by glycerate 2-kinase: TRQ2_1248.
  Acyl-[acyl-carrier protein] => Acyl phosphate. Acyl-[acyl-carrier protein] + Orthophosphate <=> Acyl phosphate + Acyl-carrier protein (R12240, EC 2.3.1.274). Catalysed by phosphate acyltransferase: TRQ2_0799.
